Nucleotide Salvage Pathway in Actinomyces slackii ATCC 49928
Subsystem of EMBL GEMs Actinomyces slackii ATCC 49928, a genome-scale metabolic model of Actinomyces slackii ATCC 49928. It holds 62 reactions and 35 genes.
The model file names no subsystems; reactions are grouped by the subsystem or pathway that their identifiers have in BiGG, VMH, KEGG or MetaCyc, so a group may be only a fragment of its pathway.

- Adenosine + H+ + H2O -> Inosine + Ammonium in the cytosol. Adenosine deaminase (EC 3.5.4.4), encoded by WP_026427013.1.
- Inosine + Phosphate <-> Hypoxanthine + Alpha-D-Ribose 1-phosphate in the cytosol. Purine-nucleoside phosphorylase (Inosine) (EC 2.4.2.15), encoded by WP_026426907.1 or WP_026427642.1 or WP_084500688.1.
- Hypoxanthine + 5-Phospho-alpha-D-ribose 1-diphosphate -> IMP + Diphosphate in the cytosol. Hypoxanthine phosphoribosyltransferase (Hypoxanthine) (EC 2.4.2.8), encoded by WP_026427369.1 or WP_051280976.1.
- Deoxyinosine + Phosphate <-> 2-Deoxy-D-ribose 1-phosphate + Hypoxanthine in the cytosol. Purine-nucleoside phosphorylase (Deoxyinosine) (EC 2.4.2.4), encoded by WP_026426907.1 or WP_026427642.1 or WP_084500688.1.
- Deoxyuridine + Phosphate <-> 2-Deoxy-D-ribose 1-phosphate + Uracil in the cytosol. Deoxyuridine phosphorylase (EC 2.4.2.4), encoded by WP_026427642.1 or WP_084500688.1.
- Deoxyadenosine + Phosphate <-> 2-Deoxy-D-ribose 1-phosphate + Adenine in the cytosol. Purine-nucleoside phosphorylase (Deoxyadenosine) (EC 2.4.2.1), encoded by WP_026426907.1 or WP_026427642.1 or WP_084500688.1.
- Deoxyguanosine + Phosphate <-> 2-Deoxy-D-ribose 1-phosphate + Guanine in the cytosol. Purine-nucleoside phosphorylase (Deoxyguanosine) (EC 2.4.2.4), encoded by WP_026426907.1 or WP_026427642.1 or WP_084500688.1.
- Guanine + 5-Phospho-alpha-D-ribose 1-diphosphate -> GMP + Diphosphate in the cytosol. Guanine phosphoribosyltransferase (EC 2.4.2.8), encoded by WP_026427369.1 or WP_051280976.1.
- ATP + GMP <-> ADP + GDP in the cytosol. Guanylate kinase (GMP:ATP) (EC 2.7.4.8), encoded by WP_026427460.1 or WP_026427946.1.
- Guanosine + Phosphate <-> Guanine + Alpha-D-Ribose 1-phosphate in the cytosol. Purine-nucleoside phosphorylase (Guanosine) (EC 2.4.2.15), encoded by WP_026426907.1 or WP_026427642.1 or WP_084500688.1.
- Adenosine + Phosphate <-> Adenine + Alpha-D-Ribose 1-phosphate in the cytosol. Purine-nucleoside phosphorylase (Adenosine) (EC 2.4.2.1), encoded by WP_026426907.1 or WP_026427642.1 or WP_084500688.1.
- Adenine + 5-Phospho-alpha-D-ribose 1-diphosphate -> AMP + Diphosphate in the cytosol. Adenine phosphoribosyltransferase (EC 2.4.2.8), encoded by WP_026427493.1.
- Phosphate + Xanthosine <-> Alpha-D-Ribose 1-phosphate + Xanthine in the cytosol. Purine-nucleoside phosphorylase (Xanthosine) (EC 2.4.2.1), encoded by WP_026426907.1 or WP_026427642.1 or WP_084500688.1.
- 5-Phospho-alpha-D-ribose 1-diphosphate + Xanthine -> Diphosphate + Xanthosine 5'-phosphate in the cytosol. Xanthine phosphoribosyltransferase (EC 2.4.2.8), encoded by WP_051280976.1.
- 5-Phospho-alpha-D-ribose 1-diphosphate + Uracil -> Diphosphate + UMP in the cytosol. Uracil phosphoribosyltransferase (EC 2.4.2.9), encoded by WP_026426324.1 or WP_026427467.1.
- ATP + UMP <-> ADP + UDP in the cytosol. UMP kinase (EC 2.7.4.4), encoded by WP_026426598.1 or WP_026427181.1.
- AMP + ATP <-> 2 ADP in the cytosol. Adenylate kinase (EC 2.7.4.3), encoded by WP_034515710.1.
- AMP + GTP <-> ADP + GDP in the cytosol. Adentylate kinase (GTP) (EC 2.7.4.4), encoded by WP_034515710.1.
- ATP + H+ + H2O -> ITP + Ammonium in the cytosol. ATP amine hydrolysis (spontaneous) (EC 3.5.4.18), spontaneous (no gene).
- AMP + ITP <-> ADP + IDP in the cytosol. Adentylate kinase (ITP), encoded by WP_034515710.1.
- H2O + ITP -> H+ + IDP + Phosphate in the cytosol. Nucleoside-triphosphatase (ITP) (EC 3.6.1.5), encoded by WP_026426574.1.
- H2O + ITP -> H+ + IMP + Diphosphate in the cytosol. Nucleoside triphosphate pyrophosphorylase (itp) (EC 3.6.1.8), encoded by WP_034514814.1.
- Cytosine + H+ + H2O -> Ammonium + Uracil in the cytosol. Cytosine deaminase (EC 3.5.4.1), encoded by WP_051280953.1.
- Cytidine + H+ + H2O -> Ammonium + Uridine in the cytosol. Cytidine deaminase (EC 3.5.4.5), encoded by WP_026426885.1.
- ATP + CMP <-> ADP + CDP in the cytosol. Cytidylate kinase (CMP) (EC 2.7.4.25), encoded by WP_026427181.1.
- ATP + CDP <-> ADP + CTP in the cytosol. Nucleoside-diphosphate kinase (ATP:CDP) (EC 2.7.4.6), encoded by WP_026427939.1.
- CTP + H2O -> CDP + H+ + Phosphate in the cytosol. Nucleoside-triphosphatase (CTP) (EC 3.6.1.5), encoded by WP_026426574.1.
- CDP + Reduced thioredoxin -> DCDP + H2O + Oxidized thioredoxin in the cytosol. Ribonucleoside-diphosphate reductase (CDP) (EC 1.17.4.1), encoded by WP_026426226.1 and WP_026426306.1.
- ATP + DCMP <-> ADP + DCDP in the cytosol. Cytidylate kinase (dCMP) (EC 2.7.4.25), encoded by WP_026427181.1.
- ATP + DCDP <-> ADP + DCTP in the cytosol. Nucleoside-diphosphate kinase (ATP:dCDP) (EC 2.7.4.6), encoded by WP_026427939.1.
- DCTP + H+ + H2O -> DUTP + Ammonium in the cytosol. DCTP deaminase (EC 3.5.4.13), encoded by WP_034514875.1.
- ATP + DUDP <-> ADP + DUTP in the cytosol. Nucleoside-diphosphate kinase (ATP:dUDP) (EC 2.7.4.6), encoded by WP_026427939.1.
- DCTP + H2O -> DCMP + H+ + Diphosphate in the cytosol. Nucleoside triphosphate pyrophosphorylase (dctp) (EC 3.6.1.65), encoded by WP_026426247.1.
- CTP + H2O -> CMP + H+ + Diphosphate in the cytosol. Nucleoside triphosphate pyrophosphorylase (ctp) (EC 3.6.1.8), encoded by WP_026426247.1.
- CTP + Reduced thioredoxin -> DCTP + H2O + Oxidized thioredoxin in the cytosol. Ribonucleoside triphosphate reductase  CTP (EC 1.17.4.2), encoded by WP_051281072.1.
- Deoxyadenosine + H+ + H2O -> Deoxyinosine + Ammonium in the cytosol. Deoxyadenosine deaminase (EC 3.5.4.4), encoded by WP_026427013.1.
- ATP + DAMP <-> ADP + DADP in the cytosol. Deoxyadenylate kinase (EC 2.7.4.3), encoded by WP_084500442.1.
- ATP + DADP <-> ADP + DATP in the cytosol. Nucleoside-diphosphate kinase (ATP:dADP) (EC 2.7.4.6), encoded by WP_026427939.1.
- ATP + DGMP <-> ADP + DGDP in the cytosol. Deoxyguanylate kinase (dGMP:ATP) (EC 2.7.4.8), encoded by WP_026427460.1 or WP_026427946.1.
- ATP + DGDP <-> ADP + DGTP in the cytosol. Nucleoside-diphosphate kinase (ATP:dGDP) (EC 2.7.4.6), encoded by WP_026427939.1.
- DGTP + H2O -> Deoxyguanosine + Inorganic triphosphate in the cytosol. Nucleoside triphosphate tripolyhydrolase (EC 3.1.5.1), encoded by WP_084501001.1.
- 2 GTP -> 2 Diphosphate + Cyclic diguanosine monophosphate in the cytosol. Diguanylate cyclase, encoded by WP_026426417.1 or WP_026427626.1 or WP_051280941.1.
- ATP + Deoxyuridine -> ADP + DUMP + H+ in the cytosol. Deoxyuridine kinase (ATP:Deoxyuridine) (EC 2.7.1.21), encoded by WP_026427746.1.
- DUMP + 5,10-Methylenetetrahydrofolate -> 7,8-Dihydrofolate + DTMP in the cytosol. Thymidylate synthase (EC 2.1.1.45), encoded by WP_026426929.1.
- ATP + DTMP <-> ADP + DTDP in the cytosol. DTMP kinase (EC 2.7.4.9), encoded by WP_051280969.1.
- ATP + DTDP <-> ADP + DTTP in the cytosol. Nucleoside-diphosphate kinase (ATP:dTDP) (EC 2.7.4.6), encoded by WP_026427939.1.
- ATP + DUMP <-> ADP + DUDP in the cytosol. Uridylate kinase (dUMP) (EC 2.7.4.9), encoded by WP_051280969.1.
- GTP + 2 H2O -> GMP + 2 H+ + 2 Phosphate in the cytosol. GTP diphosphohydrolase (EC 3.6.1.5), encoded by WP_026427492.1.
- GTP + H+ + H2O -> Ammonium + XTP in the cytosol. GTP amine hydrolysis (spontaneous), spontaneous (no gene).
- H2O + XTP -> H+ + Diphosphate + Xanthosine 5'-phosphate in the cytosol. Nucleoside triphosphate pyrophosphorylase (xtp) (EC 3.6.1.66), encoded by WP_034514814.1.
- H2O + 5-Phosphoguanylyl(3->5)guanosine -> 2 GMP + H+ in the cytosol. Linear diguanylate phosphodiesterase, no gene assigned.
- ATP + GDP <-> ADP + GTP in the cytosol. Nucleoside-diphosphate kinase (ATP:GDP) (EC 2.7.4.6), encoded by WP_026427939.1.
- ATP + UDP <-> ADP + UTP in the cytosol. Nucleoside-diphosphate kinase (ATP:UDP) (EC 2.7.4.6), encoded by WP_026427939.1.
- Reduced thioredoxin + UTP -> DUTP + H2O + Oxidized thioredoxin in the cytosol. Ribonucleoside triphosphate reductase  UTP (EC 1.17.4.2), encoded by WP_051281072.1.
- ATP + H+ + Nicotinate D-ribonucleotide <-> Deamino-NAD+ + Diphosphate in the cytosol. Nicotinate-nucleotide adenylyltransferase (EC 2.7.7.18), encoded by WP_026427633.1.
- H2O + UMP -> Phosphate + Uridine in the periplasm. 5'-nucleotidase (UMP) (EC 3.1.3.5), encoded by WP_026428126.1.
- GTP + H2O -> GDP + H+ + Phosphate in the cytosol. Nucleoside-triphosphatase (GTP) (EC 3.6.5.6), encoded by WP_026426574.1.
- GTP + H2O -> Guanosine + Inorganic triphosphate in the cytosol. Nucleoside triphosphate tripolyhydrolase, encoded by WP_084501001.1.
- GDP + Reduced thioredoxin -> DGDP + H2O + Oxidized thioredoxin in the cytosol. Ribonucleoside-diphosphate reductase (GDP) (EC 1.17.4.1), encoded by WP_026426226.1 and WP_026426306.1.
- ATP + Reduced thioredoxin -> DATP + H2O + Oxidized thioredoxin in the cytosol. Ribonucleoside triphosphate reductase  ATP (EC 1.17.4.2), encoded by WP_051281072.1.
- GTP + Reduced thioredoxin -> DGTP + H2O + Oxidized thioredoxin in the cytosol. Ribonucleoside triphosphate reductase  GTP (EC 1.17.4.2), encoded by WP_051281072.1.
- ATP + Thymidine -> ADP + DTMP + H+ in the cytosol. Thymidine kinase (ATP:thymidine) (EC 2.7.1.21), encoded by WP_026427746.1.

Genes: WP_026427013.1, WP_034515710.1, WP_026427493.1, WP_051280953.1, WP_026426885.1, WP_026427181.1, WP_084500442.1, WP_034514875.1, WP_026427460.1, WP_026427946.1, WP_026426417.1, WP_026427626.1, WP_051280941.1, WP_051280969.1, WP_026427746.1, WP_026427642.1, WP_084500688.1, WP_026427492.1, WP_026427369.1, WP_051280976.1, WP_026427939.1, WP_026427633.1, WP_026428126.1, WP_026426574.1, WP_034514814.1, WP_026426247.1, WP_084501001.1, WP_026426907.1, WP_026426226.1, WP_026426306.1, WP_051281072.1, WP_026426929.1, WP_026426598.1, WP_026426324.1, WP_026427467.1